Molybdopterin biosynthesis in Penicillium antarcticum

Class: Cofactor biosynthesis. Proteins placed by automatic annotation (unreviewed entries).

Member: molybdopterin synthase (EC 2.8.1.12). Genes: cnxH (PENANT_c017G05748, A0A1V6Q262)
  2 [molybdopterin-synthase sulfur-carrier protein]-C-terminal-Gly-aminoethanethioate + cyclic pyranopterin phosphate + H2O = molybdopterin + 2 [molybdopterin-synthase sulfur-carrier protein]-C-terminal Gly-Gly + 2 H(+) [RHEA:26333]
Member: molybdopterin-synthase adenylyltransferase (EC 2.7.7.80); molybdopterin synthase sulfurtransferase (EC 2.8.1.11). Genes: uba4 (PENANT_c007G01957, A0A1V6QBJ5)
  [molybdopterin-synthase sulfur-carrier protein]-C-terminal Gly-Gly + ATP + H(+) = [molybdopterin-synthase sulfur-carrier protein]-C-terminal Gly-Gly-AMP + diphosphate [RHEA:43616]
  [molybdopterin-synthase sulfur-carrier protein]-C-terminal Gly-Gly-AMP + S-sulfanyl-L-cysteinyl-[cysteine desulfurase] + AH2 = [molybdopterin-synthase sulfur-carrier protein]-C-terminal-Gly-aminoethanethioate + L-cysteinyl-[cysteine desulfurase] + A + AMP + 2 H(+) [RHEA:48612]
Member: cyclic pyranopterin monophosphate synthase (EC 4.6.1.17); GTP 3',8-cyclase (EC 4.1.99.22). Genes: PENANT_c022G08293 (A0A1V6PZ02)
  (8S)-3',8-cyclo-7,8-dihydroguanosine 5'-triphosphate = cyclic pyranopterin phosphate + diphosphate [RHEA:49580]
  GTP + AH2 + S-adenosyl-L-methionine = (8S)-3',8-cyclo-7,8-dihydroguanosine 5'-triphosphate + 5'-deoxyadenosine + L-methionine + A + H(+) [RHEA:49576]
